Organism: Sus scrofa

Inferred computationally, by protein orthology, from the curated human pathway; names of forms and residue numbers follow that pathway's proteins.

Steps (the source gives no order; links and order are inferred where one step's product is used by another):

Step 1. Cholesterol is hydroxylated to 25-hydroxycholesterol
Reaction: O2 + H+ + CHOL + NADPH => H2O + 25OH-CHOL + NADP+
Location: cytosol
Enzyme or catalyst: CH25H (Fe2+ cofactor) [endoplasmic reticulum membrane], steroid hydroxylase activity
Where:
  CHOL = cholesterol
  25OH-CHOL = 25-hydroxycholesterol
  CH25H (Fe2+ cofactor) = complex of CH25H, Fe2+
References, PMID: 9852097
Followed by: step 2

Step 2. CYP7B1 7-hydroxylates 25OH-CHOL
Reaction: O2 + H+ + NADPH + 25OH-CHOL => CHOL3b,7a,25TRIOL + H2O + NADP+
Location: cytosol
Enzyme or catalyst: Cytochrome P450 (CYP7B1 based) [endoplasmic reticulum membrane], oxysterol 7-alpha-hydroxylase activity
Inhibited by: NCOA1,2:RXRA:NR1H4:DCA,CDCA,LCHA [nucleoplasm]
Where:
  CHOL3b,7a,25TRIOL = 7alpha,25-dihydroxycholesterol
  Cytochrome P450 (CYP7B1 based) = any of CYP7B1, CYP7A1
  NCOA1,2:RXRA:NR1H4:DCA,CDCA,LCHA = complex of RXRA, NCOA1, NCOA2, NR1H4:DCA,CDCA,LCHA
  NR1H4:DCA,CDCA,LCHA = complex of DCA,CDCA,LCHA, NR1H4
  DCA,CDCA,LCHA = any of DCA, CDCA, LCHA
  DCA = deoxycholate
  CDCA = chenodeoxycholate
  LCHA = lithocholate
References, PMID: 10588945
Follows, from another pathway: FXR binds bile acids

Step 3. OSBPs transport 25OH-CHOL from ER membrane to plasma membrane
Reaction: 25OH-CHOL [endoplasmic reticulum membrane] => 25OH-CHOL [plasma membrane]
Enzyme or catalyst: OSBPs [cytosol], sterol transfer activity
Where:
  OSBPs = any of OSBPL2, OSBPL3, OSBPL6, OSBPL7, OSBPL9, OSBPL1A
References, PMID: 23830809, 23428468, 24742681, 17428193, 26715851, 11802775
Leads on, in another pathway, to: PI4P is dephosphorylated to PI by SACM1L at the ER membrane

Step 4. OSBP exchanges 25OH-CHOL with PI4P from ER membrane to Golgi membrane
Reaction: 25OH-CHOL [endoplasmic reticulum membrane] + PI4P [Golgi membrane] => 25OH-CHOL [Golgi membrane] + PI4P [endoplasmic reticulum membrane]
Enzyme or catalyst: OSBP [cytosol], sterol transfer activity
Where:
  PI4P = 1-phosphatidyl-1D-myo-inositol 4-phosphate
References, PMID: 24209621
Leads on, in another pathway, to: PI4P is dephosphorylated to PI by SACM1L at the ER membrane

Genes (sub-pathways included) (29): ABCB11, ACOT8, ACOX2, AKR1C1, AKR1C2, AKR1C3, AKR1D1, BAAT, CH25H, CYP27A1, CYP39A1, CYP46A1, CYP7A1, CYP7B1, CYP8B1, HSD3B7, NCOA1, NCOA2, NR1H4, OSBP, OSBPL1A, OSBPL2, OSBPL3, OSBPL6, OSBPL7, OSBPL9, RXRA, SLC27A2, SLC27A5

Name of the pathway: Synthesis of bile acids and bile salts
Reactome R-SSC-192105; GO: bile acid biosynthetic process (GO:0006699)

Parent pathway: Bile acid and bile salt metabolism
Child pathways:
- Synthesis of bile acids and bile salts via 7alpha-hydroxycholesterol
- Synthesis of bile acids and bile salts via 27-hydroxycholesterol
- Synthesis of bile acids and bile salts via 24-hydroxycholesterol

References, PMID: 11969205, 12543708